Regulon: LOC101491979 targets
Species: Cicer arietinum
Database: PlantRegMap
Product: dof zinc finger protein DOF3.5
Method: promoter scan with the factor's binding motif, no further support

Genes with the motif in their promoter (619):
LOC101488224 LOC101488247 LOC101488252 LOC101488293 LOC101488297 LOC101488372 LOC101488414 LOC101488448 LOC101488480 LOC101488513 LOC101488580 LOC101488603 LOC101488690 LOC101488724 LOC101488768 LOC101488835 LOC101488840 LOC101488846 LOC101488921 LOC101488934 LOC101488959 LOC101489067 LOC101489086 LOC101489099 LOC101489229
LOC101489267 LOC101489328 LOC101489396 LOC101489504 LOC101489727 LOC101489867 LOC101489883 LOC101489897 LOC101489946 LOC101489950 LOC101489961 LOC101489987 LOC101490063 LOC101490136 LOC101490249 LOC101490255 LOC101490291 LOC101490292 LOC101490326 LOC101490393 LOC101490407 LOC101490528 LOC101490557 LOC101490566 LOC101490710
LOC101490796 LOC101490804 LOC101490816 LOC101490920 LOC101491051 LOC101491233 LOC101491405 LOC101491439 LOC101491450 LOC101491461 LOC101491557 LOC101491565 LOC101491582 LOC101491651 LOC101491661 LOC101491664 LOC101491673 LOC101491703 LOC101491715 LOC101491724 LOC101491747 LOC101491791 LOC101491813 LOC101491831 LOC101491955
LOC101491972 LOC101491973 LOC101492011 LOC101492034 LOC101492049 LOC101492110 LOC101492346 LOC101492381 LOC101492448 LOC101492513 LOC101492521 LOC101492559 LOC101492611 LOC101492655 LOC101492683 LOC101492834 LOC101492869 LOC101492990 LOC101493047 LOC101493074 LOC101493089 LOC101493108 LOC101493126 LOC101493140 LOC101493167
LOC101493187 LOC101493188 LOC101493208 LOC101493209 LOC101493531 LOC101493552 LOC101493599 LOC101493612 LOC101493684 LOC101493798 LOC101493841 LOC101493869 LOC101493902 LOC101493948 LOC101494029 LOC101494113 LOC101494376 LOC101494558 LOC101494582 LOC101494650 LOC101494684 LOC101494689 LOC101494713 LOC101494781 LOC101494951
LOC101495048 LOC101495093 LOC101495231 LOC101495246 LOC101495253 LOC101495302 LOC101495337 LOC101495349 LOC101495372 LOC101495451 LOC101495460 LOC101495495 LOC101495613 LOC101495639 LOC101495649 LOC101495671 LOC101495700 LOC101495866 LOC101495955 LOC101495964 LOC101496035 LOC101496096 LOC101496184 LOC101496202 LOC101496222
LOC101496223 LOC101496240 LOC101496266 LOC101496344 LOC101496406 LOC101496423 LOC101496439 LOC101496446 LOC101496459 LOC101496465 LOC101496492 LOC101496597 LOC101496619 LOC101496631 LOC101496638 LOC101496688 LOC101496728 LOC101496738 LOC101496846 LOC101496882 LOC101496890 LOC101496976 LOC101497007 LOC101497069 LOC101497078
LOC101497079 LOC101497086 LOC101497104 LOC101497185 LOC101497192 LOC101497284 LOC101497315 LOC101497349 LOC101497379 LOC101497559 LOC101497565 LOC101497580 LOC101497596 LOC101497605 LOC101497665 LOC101497702 LOC101497818 LOC101497823 LOC101497935 LOC101497961 LOC101498124 LOC101498183 LOC101498199 LOC101498325 LOC101498332
LOC101498394 LOC101498595 LOC101498642 LOC101498651 LOC101498677 LOC101498704 LOC101498706 LOC101498925 LOC101499135 LOC101499136 LOC101499233 LOC101499264 LOC101499299 LOC101499306 LOC101499327 LOC101499373 LOC101499385 LOC101499397 LOC101499495 LOC101499531 LOC101499651 LOC101499827 LOC101499901 LOC101499944 LOC101499966
LOC101500115 LOC101500161 LOC101500163 LOC101500272 LOC101500298 LOC101500299 LOC101500326 LOC101500556 LOC101500630 LOC101500698 LOC101500720 LOC101500729 LOC101500740 LOC101500756 LOC101500768 LOC101500816 LOC101500874 LOC101500877 LOC101500922 LOC101500961 LOC101501004 LOC101501050 LOC101501069 LOC101501106 LOC101501119
LOC101501126 LOC101501143 LOC101501197 LOC101501227 LOC101501231 LOC101501266 LOC101501293 LOC101501382 LOC101501421 LOC101501519 LOC101501569 LOC101501661 LOC101501691 LOC101501733 LOC101501750 LOC101501790 LOC101501830 LOC101501855 LOC101501916 LOC101501944 LOC101501974 LOC101502076 LOC101502120 LOC101502127 LOC101502205
LOC101502312 LOC101502386 LOC101502453 LOC101502461 LOC101502495 LOC101502569 LOC101502620 LOC101502628 LOC101502674 LOC101502762 LOC101502833 LOC101502837 LOC101502848 LOC101502970 LOC101503018 LOC101503046 LOC101503055 LOC101503100 LOC101503105 LOC101503128 LOC101503166 LOC101503212 LOC101503235 LOC101503242 LOC101503307
LOC101503403 LOC101503529 LOC101503538 LOC101503561 LOC101503602 LOC101503696 LOC101503710 LOC101503769 LOC101503790 LOC101503807 LOC101503898 LOC101503912 LOC101504023 LOC101504077 LOC101504122 LOC101504174 LOC101504195 LOC101504198 LOC101504387 LOC101504491 LOC101504662 LOC101504731 LOC101504837 LOC101504907 LOC101504940
LOC101505000 LOC101505002 LOC101505020 LOC101505058 LOC101505087 LOC101505115 LOC101505164 LOC101505172 LOC101505226 LOC101505272 LOC101505281 LOC101505324 LOC101505330 LOC101505448 LOC101505449 LOC101505458 LOC101505475 LOC101505554 LOC101505580 LOC101505632 LOC101505651 LOC101505673 LOC101505709 LOC101505719 LOC101505741
LOC101505776 LOC101505817 LOC101505852 LOC101505887 LOC101505903 LOC101505911 LOC101505950 LOC101505976 LOC101505978 LOC101505987 LOC101506019 LOC101506270 LOC101506441 LOC101506444 LOC101506479 LOC101506575 LOC101506643 LOC101506670 LOC101506749 LOC101506874 LOC101506914 LOC101506933 LOC101506952 LOC101507056 LOC101507086
LOC101507093 LOC101507113 LOC101507138 LOC101507189 LOC101507222 LOC101507230 LOC101507278 LOC101507336 LOC101507394 LOC101507427 LOC101507499 LOC101507526 LOC101507544 LOC101507561 LOC101507608 LOC101507642 LOC101507648 LOC101507673 LOC101507676 LOC101507708 LOC101507744 LOC101507830 LOC101508038 LOC101508044 LOC101508055
LOC101508077 LOC101508169 LOC101508221 LOC101508238 LOC101508329 LOC101508343 LOC101508468 LOC101508504 LOC101508579 LOC101508589 LOC101508617 LOC101508635 LOC101508648 LOC101508689 LOC101508700 LOC101508702 LOC101508786 LOC101508806 LOC101508811 LOC101508837 LOC101509001 LOC101509024 LOC101509049 LOC101509080 LOC101509118
LOC101509161 LOC101509162 LOC101509198 LOC101509244 LOC101509292 LOC101509317 LOC101509374 LOC101509389 LOC101509490 LOC101509532 LOC101509534 LOC101509603 LOC101509604 LOC101509730 LOC101509832 LOC101509842 LOC101509846 LOC101509913 LOC101510008 LOC101510050 LOC101510250 LOC101510282 LOC101510354 LOC101510412 LOC101510433
LOC101510546 LOC101510668 LOC101510670 LOC101510679 LOC101510688 LOC101510720 LOC101510866 LOC101510870 LOC101510988 LOC101511073 LOC101511129 LOC101511168 LOC101511239 LOC101511353 LOC101511371 LOC101511411 LOC101511414 LOC101511425 LOC101511560 LOC101511564 LOC101511757 LOC101511999 LOC101512264 LOC101512376 LOC101512395
LOC101512398 LOC101512418 LOC101512464 LOC101512470 LOC101512524 LOC101512530 LOC101512564 LOC101512587 LOC101512609 LOC101512642 LOC101512757 LOC101512763 LOC101512819 LOC101512872 LOC101512906 LOC101513115 LOC101513167 LOC101513242 LOC101513315 LOC101513349 LOC101513625 LOC101513631 LOC101513660 LOC101513712 LOC101513767
LOC101513798 LOC101513885 LOC101513905 LOC101513933 LOC101514028 LOC101514033 LOC101514058 LOC101514159 LOC101514240 LOC101514291 LOC101514313 LOC101514375 LOC101514400 LOC101514461 LOC101514508 LOC101514517 LOC101514568 LOC101514593 LOC101514612 LOC101514635 LOC101514710 LOC101514773 LOC101514777 LOC101514787 LOC101514830
LOC101514836 LOC101514851 LOC101514883 LOC101514941 LOC101514991 LOC101515027 LOC101515041 LOC101515043 LOC101515059 LOC101515096 LOC101515100 LOC101515171 LOC101515236 LOC101515243 LOC101515261 LOC101515283 LOC101515337 LOC101515367 LOC101515454 LOC101515619 LOC101515670 LOC105851079 LOC105851103 LOC105851203 LOC105851273
LOC105851295 LOC105851332 LOC105851334 LOC105851339 LOC105851389 LOC105851420 LOC105851459 LOC105851576 LOC105851587 LOC105851607 LOC105851657 LOC105851739 LOC105851856 LOC105851928 LOC105851937 LOC105851971 LOC105852003 LOC105852011 LOC105852021 LOC105852025 LOC105852036 LOC105852053 LOC105852081 LOC105852107 LOC105852116
LOC105852197 LOC105852208 LOC105852233 LOC105852251 LOC105852278 LOC105852290 LOC105852335 LOC105852356 LOC105852357 LOC105852405 LOC105852429 LOC105852446 LOC105852515 LOC105852523 LOC105852543 LOC105852557 LOC105852580 LOC105852582 LOC105852657 LOC105852771 LOC105852795 LOC105852876 LOC105852886 LOC105852898 LOC105852899
LOC105852984 LOC105853026 LOC105853042 LOC105853068 psbK TRNAD-GUC TRNAE-CUC TRNAG-UCC TRNAK-UUU TRNAP-UGG TRNAR-UCG TRNAY-GUA trnC-GCA trnI-GAU trnN-GUU trnQ-UUG trnR-ACG UGT85H7 UGT91H7
